One subsystem of AGORA2 Lachnospiraceae nov ERR1022402, a genome-scale metabolic model of Lachnospiraceae nov ERR1022402, version 2.01: 3 reactions and 2 genes.
Reactions are grouped by the subsystem they have in other AGORA2 strains.

1. Galactokinase, EC 2.7.1.6
   ATP + D-Galactose => ADP + D-galactopyranose 1-phosphate + H+  (cytoplasm)
   Genes: ERR1022402.contigs.RAST.CDS.937
   MetaNetX MNXR32659

2. UTP-Glucose-1-Phosphate Uridylyltransferase, EC 2.7.7.9
   D-Glucose 1-phosphate + H+ + UTP <=> Diphosphate + UDPglucose  (cytoplasm)
   MetaNetX MNXR69105

3. UDPglucose 4-Epimerase, EC 5.1.3.2
   UDPglucose <=> UDP-D-galactose(2-)  (cytoplasm)
   Genes: ERR1022402.contigs.RAST.CDS.1545
   KEGG R00291; MetaNetX MNXR105057

Subsystem: Galactose metabolism